Clusters of the STRING functional association network
Organism: Neurospora crassa OR74A
Each line gives the genes, then the name.

Pkc, stk-23, rdi-1, rac-1, NCU03852, rho-1, vel, stk-4, cdc24, NCU06148, NCU05493, NCU06513, rho-2, NCU06593, krev-1, NCU00553, amyc, NCU02952, rgf1, rho-3, cdc42, NCU00196, NCU10659, NCU01355, NCU07688, NCU10647, NCU03346, NCU09758, NCU09492, NCU16330, NCU03264 -> Small GTPase mediated signal transduction, and Rho GTPase activation protein
Pkc, stk-23, rdi-1, rac-1, rho-1, vel, stk-4, cdc24, NCU06148, NCU06513, rho-2, NCU06593, NCU00553, amyc, NCU02952, rgf1, rho-3, cdc42, NCU00196, NCU10659, NCU01355, NCU07688, NCU03346, NCU09492, NCU03264 -> Mixed, incl. RHOF GTPase cycle, and CD28 dependent Vav1 pathway
Pkc, stk-23, rdi-1, rac-1, rho-1, vel, stk-4, cdc24, rho-2, NCU06593, NCU00553, amyc, rgf1, rho-3, cdc42, NCU00196, NCU10659, NCU07688, NCU03346 -> CDC42 GTPase cycle, and Small GTPase Rho
rdi-1, rac-1, vel, stk-4, cdc24, NCU06593, NCU00553, rho-3, cdc42, NCU10659, NCU07688 -> CDC42 GTPase cycle, and CD28 dependent Vav1 pathway
vel, stk-4, cdc24, NCU06593, cdc42, NCU07688 -> CD28 dependent Vav1 pathway, and PB1 domain
rho-1, amyc, rgf1, NCU00196, NCU03346 -> RND2 GTPase cycle, and Pleckstrin homology domain 5
NCU06148, NCU06513, NCU02952, NCU01355, NCU09492, NCU03264 -> Mixed, incl. RAC1 GTPase cycle, and PTK6 Regulates RHO GTPases, RAS GTPase and MAP kinases
bud3, NCU08511, bud4, rho-4, rgf3 -> Cell septum assembly, and Dbl homology (DH) domain
NCU11215, NCU02244, NCU07855, NCU02120, NCU00897 -> Regulation of RAS by GAPs, and Response to ethanol
gnb-1, ras-1, mcb, ras-2, cr-1, gna-2, gna-1, NCU01814, NCU01798, sp, pkac-1, gng-1, NCU01642, NCU06500, NCU00321, NCU00237, NCU04832, gpr-4, pkac-2, gna-3, acon-2, NCU08319 -> Mixed, incl. G alpha (i) signalling events, and Prenylation
gnb-1, cr-1, gna-2, gna-1, NCU01814, NCU01798, gng-1, NCU00321, gpr-4, gna-3, NCU08319 -> GTPase complex, and cAMP metabolic process
gnb-1, gna-2, gng-1, gna-3, NCU08319 -> GTPase complex
ras-1, mcb, ras-2, pkac-1, NCU01642, NCU06500, pkac-2 -> cAMP-dependent protein kinase complex, and G protein activity
NCU10397, NCU10436, NCU01523, NCU01597, NCU01297, NCU01176, NCU06792, NCU02834, hsf-2, nfh-2, NCU05013, NCU01527, NCU01782, cse-1, NCU00268, NCU09049, aod-3, rrg-2, NCU02355, NCU02257, NCU07136, NCU05555, NCU03840, NCU06524, hsf-1, NCU00855, NCU07501, NCU02740, NCU00696, NCU00611, prk-1, NCU16966, NCU12107, NCU01766, nfh-1 -> Mostly uncharacterized, incl. 14-3-3 protein, and Heat shock factor
NCU10436, NCU01597, NCU01297, NCU06792, NCU02834, NCU05013, NCU01527, NCU01782, NCU00268, NCU09049, aod-3, NCU02355, NCU02257, NCU07136, NCU05555, NCU00855, NCU00696, NCU12107, NCU01766 -> Mixed, incl. Protein tyrosine phosphatase activity, and Glucan endo-1,3-beta-D-glucosidase activity
NCU01597, NCU01297, NCU02834, NCU05013, NCU01527, aod-3, NCU05555, NCU00855, NCU12107, NCU01766 -> Mixed, incl. Alternative oxidase, and Von Willebrand factor, type A
NCU02834, NCU01527, aod-3, NCU00855, NCU12107 -> Mixed, incl. Alternative oxidase, and Serine-type endopeptidase activity
NCU10436, NCU01782, NCU00268, NCU02355, NCU02257, NCU00696 -> Mixed, incl. Ran-interacting Mog1 protein, and Glycosyl hydrolases family 17
NCU10397, NCU01523, NCU01176, hsf-2, nfh-2, cse-1, rrg-2, NCU03840, NCU06524, hsf-1, prk-1, NCU16966, nfh-1 -> Mixed, incl. 14-3-3 protein, and Heat shock factor
NCU10397, NCU01523, nfh-2, cse-1, nfh-1 -> 14-3-3 domain, and Recoverin family
hsf-2, rrg-2, NCU03840, hsf-1, prk-1, NCU16966 -> Heat shock factor, and 14-3-3 protein
gst-4, tef-1, NCU06464, NCU06035, NCU03826 -> Eukaryotic Translation Elongation, and Glutathione S-transferase, C-terminal domain
rco-1, NCU03430, NCU03398, NCU04615, NCU01389, NCU09599, NCU05364, os-4, os-1, mak-1, nrc-1, NCU08792, NCU00434, ty-1, mek-1, NCU07565, NCU07061, NCU06582, NCU08667, NCU06252, NCU08414, sho1, NCU02558, hog-1, mak-2, asl-1, NCU04224, mik-1, mek-2, rcm-1, rrg-1, hpt-1, os-5 -> MAPK cascade, and MAPK signaling pathway - yeast
rco-1, NCU04615, NCU05364, os-4, os-1, mak-1, nrc-1, NCU00434, ty-1, mek-1, NCU07565, NCU06252, NCU08414, sho1, NCU02558, hog-1, mak-2, asl-1, NCU04224, mik-1, mek-2, rcm-1, rrg-1, hpt-1, os-5 -> Stress-activated MAPK cascade, and MAPK signaling pathway - yeast
NCU04615, NCU05364, os-4, os-1, mak-1, nrc-1, NCU00434, ty-1, mek-1, NCU07565, NCU06252, NCU08414, sho1, NCU02558, mak-2, mik-1, mek-2, rrg-1, hpt-1, os-5 -> Mixed, incl. Stress-activated MAPK cascade, and MAPK3 (ERK1) activation
NCU05364, mak-1, NCU00434, mek-1, NCU07565, NCU06252, NCU08414, NCU02558, mak-2, mik-1, mek-2 -> Mixed, incl. Cell wall integrity MAPK cascade, and MAPK3 (ERK1) activation
mek-1, NCU07565, mak-2, mik-1, mek-2 -> MAPK3 (ERK1) activation, and Cell wall integrity MAPK cascade
NCU04615, os-4, nrc-1, ty-1, sho1, rrg-1, hpt-1, os-5 -> Osmosensory signaling MAPK cascade, and Mcs4 RR-MAPKKK complex
rco-1, hog-1, asl-1, NCU04224, rcm-1 -> Regulation of single-species biofilm formation, and Activation of the AP-1 family of transcription factors
NCU03430, NCU03398, NCU09599, NCU06582, NCU08667 -> MAP kinase kinase activity, and MAP kinase kinase kinase activity
NCU10905, NCU10777, NCU06821, act, arp-3, NCU03438, arp2, NCU03785, NCU04232, NCU01161, fim, NCU00142, NCU00171, NCU00219, NCU06429, NCU03944, NCU03888, NCU10073, NCU08891, NCU07545, NCU04637, NCU08192, NCU02418, NCU09572, NCU06122, amph-1, NCU06617, NCU06603, NCU08008, NCU07876, NCU03089, NCU02637, NCU09812, myo-1, NCU02781, NCU07438, myo2, slx4, NCU09104, NCU07481, NCU08053, NCU01918, NCU01917, NCU01883, gh61-3, NCU16698, tpm, NCU16947, NCU16559, NCU01587, NCU06397, NCU03050, NCU03116, NCU02978 -> Actin cytoskeleton, and Actomyosin contractile ring organization
NCU10905, NCU10777, act, arp-3, NCU03438, arp2, NCU03785, NCU01161, fim, NCU00142, NCU00171, NCU00219, NCU06429, NCU03944, NCU03888, NCU10073, NCU08891, NCU04637, NCU08192, NCU02418, NCU09572, NCU06122, amph-1, NCU06617, NCU06603, NCU08008, NCU07876, NCU03089, NCU02637, NCU09812, myo-1, NCU02781, NCU07438, myo2, slx4, NCU09104, NCU07481, NCU01918, NCU01917, NCU01883, gh61-3, NCU16698, tpm, NCU16559, NCU01587, NCU06397, NCU03050, NCU03116, NCU02978 -> Actin cytoskeleton, and Actomyosin contractile ring organization
NCU10777, arp-3, NCU03438, arp2, NCU03785, NCU01161, NCU00219, NCU03944, NCU03888, NCU10073, NCU04637, NCU02418, NCU09572, amph-1, NCU08008, NCU07876, NCU03089, NCU02637, myo-1, NCU02781, NCU07438, slx4, NCU01918, NCU01917, NCU01883, NCU16698, NCU03050, NCU02978 -> Actin cortical patch, and Actin polymerization or depolymerization
NCU10777, arp-3, NCU03438, arp2, NCU03785, NCU01161, NCU03888, NCU04637, NCU02418, NCU09572, amph-1, NCU03089, NCU02637, myo-1, NCU02781, NCU07438, slx4, NCU01918, NCU01917, NCU01883, NCU03050, NCU02978 -> RHO GTPases Activate WASPs and WAVEs, and Bridging integrator 3/RVS161-like
arp-3, NCU03438, arp2, NCU02418, NCU09572, NCU02637, NCU02781, slx4, NCU01918, NCU01917, NCU03050 -> Arp2/3 protein complex, and Slx1-Slx4 complex
arp-3, NCU03438, arp2, NCU09572, NCU02781, NCU03050 -> Arp2/3 protein complex
NCU01161, NCU04637, amph-1, NCU03089, myo-1, NCU07438 -> WH2 domain, and Rvs161p-Rvs167p complex
NCU00219, NCU03944, NCU10073, NCU08008, NCU07876, NCU16698 -> Actin filament depolymerization, and phosphatidylinositol-4,5-bisphosphate binding
NCU10905, act, fim, NCU00142, NCU00171, NCU06429, NCU08891, NCU08192, NCU06122, NCU06617, NCU06603, NCU09812, myo2, NCU09104, NCU07481, gh61-3, tpm, NCU16559, NCU01587, NCU06397, NCU03116 -> Mixed, incl. Actomyosin structure organization, and RasGAP C-terminus
NCU10905, act, fim, NCU00171, NCU06429, NCU06617, NCU09812, myo2, tpm, NCU01587, NCU03116 -> Mitotic actomyosin contractile ring, and Calponin homology domain
